GMP biosynthesis in Cajanus cajan

Class: Purine metabolism. Proteins placed by automatic annotation (unreviewed entries).

Sub-pathway: GMP from XMP (L-Gln route)
Step 1 of 1: GMP synthase (glutamine-hydrolyzing) (EC 6.3.5.2). Genes: KK1_011888 (A0A151TF62)
  XMP + L-glutamine + ATP + H2O = GMP + L-glutamate + AMP + diphosphate + 2 H(+) [RHEA:11680]
